Organism: Smithornis capensis. Proteins placed by automatic annotation (unreviewed entries).

Member: alpha-1,3-mannosyl-glycoprotein 2-beta-N-acetylglucosaminyltransferase (EC 2.4.1.101). Genes: Mgat1 (SMICAP_R14780, A0A7K8R8J8)
  N(4)-(alpha-D-Man-(1->3)-[alpha-D-Man-(1->3)-[alpha-D-Man-(1->6)]-alpha-D-Man-(1->6)]-beta-D-Man-(1->4)-beta-D-GlcNAc-(1->4)-beta-D-GlcNAc)-L-asparaginyl-[protein] (N-glucan mannose isomer 5A1,2) + UDP-N-acetyl-alpha-D-glucosamine = N(4)-{beta-D-GlcNAc-(1->2)-alpha-D-Man-(1->3)-[alpha-D-Man-(1->3)-[alpha-D-Man-(1->6)]-alpha-D-Man-(1->6)]-beta-D-Man-(1->4)-beta-D-GlcNAc-(1->4)-beta-D-GlcNAc}-L-asparaginyl-[protein] + UDP + H(+) [RHEA:11456]
Member: alpha-1,6-mannosyl-glycoprotein 2-beta-N-acetylglucosaminyltransferase (EC 2.4.1.143). Genes: Mgat2 (SMICAP_R14727, A0A7K8R3I6)
  an N(4)-{beta-D-GlcNAc-(1->2)-alpha-D-Man-(1->3)-[alpha-D-Man-(1->6)]-beta-D-Man-(1->4)-beta-D-GlcNAc-(1->4)-beta-D-GlcNAc}-L-asparaginyl-[protein] + UDP-N-acetyl-alpha-D-glucosamine = N(4)-{beta-D-GlcNAc-(1->2)-alpha-D-Man-(1->3)-[beta-D-GlcNAc-(1->2)-alpha-D-Man-(1->6)]-beta-D-Man-(1->4)-beta-D-GlcNAc-(1->4)-beta-D-GlcNAc}-L-asparaginyl-[protein] + UDP + H(+) [RHEA:12941]
Member: glycoprotein 6-alpha-L-fucosyltransferase (EC 2.4.1.68). Genes: Fut8 (SMICAP_R12438, A0A7K8QDU5)
  N(4)-{beta-D-GlcNAc-(1->2)-alpha-D-Man-(1->3)-[beta-D-GlcNAc-(1->2)-alpha-D-Man-(1->6)]-beta-D-Man-(1->4)-beta-D-GlcNAc-(1->4)-beta-D-GlcNAc}-L-asparaginyl-[protein] + GDP-beta-L-fucose = an N(4)-{beta-D-GlcNAc-(1->2)-alpha-D-Man-(1->3)-[beta-D-GlcNAc-(1->2)-alpha-D-Man-(1->6)]-beta-D-Man-(1->4)-beta-D-GlcNAc-(1->4)-[alpha-L-Fuc-(1->6)]-beta-D-GlcNAc}-L-asparaginyl-[protein] + GDP + H(+) [RHEA:12985]
Member: UDP-N-acetylglucosamine--dolichyl-phosphate N-acetylglucosaminephosphotransferase (EC 2.7.8.15). Genes: Dpagt1 (SMICAP_R06449, A0A7K8QWT4)
  a di-trans,poly-cis-dolichyl phosphate + UDP-N-acetyl-alpha-D-glucosamine = an N-acetyl-alpha-D-glucosaminyl-diphospho-di-trans,poly-cis-dolichol + UMP [RHEA:13289]
Member: dolichyldiphosphatase (EC 3.6.1.43). Genes: Dolpp1 (SMICAP_R13773, A0A7K8R0T4)
  a di-trans,poly-cis-dolichyl diphosphate + H2O = a di-trans,poly-cis-dolichyl phosphate + phosphate + H(+) [RHEA:14385]
Member: xylosylprotein 4-beta-galactosyltransferase (EC 2.4.1.133). Genes: B4galt7 (SMICAP_R09442, A0A7K8QLI4)
  3-O-(beta-D-xylosyl)-L-seryl-[protein] + UDP-alpha-D-galactose = 3-O-(beta-D-galactosyl-(1->4)-beta-D-xylosyl)-L-seryl-[protein] + UDP + H(+) [RHEA:15297]
Member: N-acetylgalactosaminide beta-1,3-galactosyltransferase (EC 2.4.1.122). Genes: C1galt1 (SMICAP_R06208, A0A7K8QA23)
  an N-acetyl-alpha-D-galactosaminyl derivative + UDP-alpha-D-galactose = a beta-D-galactosyl-(1->3)-N-acetyl-alpha-D-galactosaminyl derivative + UDP + H(+) [RHEA:15621]
Member: alpha-1,6-mannosyl-glycoprotein 6-beta-N-acetylglucosaminyltransferase (EC 2.4.1.155). Genes: Mgat5 (SMICAP_R00429, A0A7K8Q9J8), Mgat5b (SMICAP_R00694, A0A7K8QPA8)
  N(4)-{beta-D-GlcNAc-(1->2)-[beta-D-GlcNAc-(1->4)]-alpha-D-Man-(1->3)-[beta-D-GlcNAc-(1->2)-alpha-D-Man-(1->6)]-beta-D-Man-(1->4)-beta-D-GlcNAc-(1->4)-beta-D-GlcNAc}-L-asparaginyl-[protein] + UDP-N-acetyl-alpha-D-glucosamine = N(4)-{beta-D-GlcNAc-(1->2)-[beta-D-GlcNAc-(1->4)]-alpha-D-Man-(1->3)-[beta-D-GlcNAc-(1->2)-[beta-D-GlcNAc-(1->6)]-alpha-D-Man-(1->6)]-beta-D-Man-(1->4)-beta-D-GlcNAc-(1->4)-beta-D-GlcNAc}-L-asparaginyl-[protein] + UDP + H(+) [RHEA:16921]
Member: N-acetyllactosamine synthase (EC 2.4.1.90). Genes: B4galt4 (SMICAP_R04641, A0A7K8QBP3), B4galt2 (SMICAP_R13768, A0A7K8QR52), B4galt1 (SMICAP_R11151, A0A7K8QTN2)
  N-acetyl-D-glucosamine + UDP-alpha-D-galactose = beta-D-galactosyl-(1->4)-N-acetyl-D-glucosamine + UDP + H(+) [RHEA:17745]
Member: N-acetyllactosamine synthase (EC 2.4.1.90); neolactotriaosylceramide beta-1,4-galactosyltransferase (EC 2.4.1.275); beta-N-acetylglucosaminylglycopeptide beta-1,4-galactosyltransferase (EC 2.4.1.38). Genes: B4galt3_1 (SMICAP_R00733, A0A7K8R5L8)
  N-acetyl-D-glucosamine + UDP-alpha-D-galactose = beta-D-galactosyl-(1->4)-N-acetyl-D-glucosamine + UDP + H(+) [RHEA:17745]
  a beta-D-GlcNAc-(1->3)-beta-D-Gal-(1->4)-beta-D-Glc-(1<->1)-Cer(d18:1(4E)) + UDP-alpha-D-galactose = a neolactoside nLc4Cer(d18:1(4E)) + UDP + H(+) [RHEA:31499]
  an N-acetyl-beta-D-glucosaminyl derivative + UDP-alpha-D-galactose = a beta-D-galactosyl-(1->4)-N-acetyl-beta-D-glucosaminyl derivative + UDP + H(+) [RHEA:22932]
  a neolactoside IV(3)-beta-GlcNAc-nLc4Cer + UDP-alpha-D-galactose = a neolactoside nLc6Cer + UDP + H(+) [RHEA:62548]
  a beta-D-glucosylceramide + UDP-alpha-D-galactose = a beta-D-galactosyl-(1->4)-beta-D-glucosyl-(1<->1)-ceramide + UDP + H(+) [RHEA:62552]
Member: dolichyl-phosphate beta-D-mannosyltransferase (EC 2.4.1.83). Genes: Dpm1 (SMICAP_R05103, A0A7K8QPR0)
  a di-trans,poly-cis-dolichyl phosphate + GDP-alpha-D-mannose = a di-trans,poly-cis-dolichyl beta-D-mannosyl phosphate + GDP [RHEA:21184]
Member: dolichyl-diphosphooligosaccharide--protein glycotransferase (EC 2.4.99.18). Genes: Stt3b (SMICAP_R09053, A0A7K8Q5R1), Stt3a (SMICAP_R11383, A0A7K8R2Q1)
  a di-trans,poly-cis-dolichyl diphosphooligosaccharide + L-asparaginyl-[protein] = N(4)-(oligosaccharide-(1->4)-N-acetyl-beta-D-glucosaminyl-(1->4)-N-acetyl-beta-D-glucosaminyl)-L-asparaginyl-[protein] + a di-trans,poly-cis-dolichyl diphosphate + H(+) [RHEA:22980]
Member: galactosylgalactosylxylosylprotein 3-beta-glucuronosyltransferase (EC 2.4.1.135). Genes: B3gat1_0 (SMICAP_R13526, A0A7K8QBN8), B3gat2 (SMICAP_R09797, A0A7K8QHJ7), B3gat1_1 (SMICAP_R06400, A0A7K8QPP0)
  3-O-(beta-D-galactosyl-(1->3)-beta-D-galactosyl-(1->4)-beta-D-xylosyl)-L-seryl-[protein] + UDP-alpha-D-glucuronate = 3-O-(beta-D-GlcA-(1->3)-beta-D-Gal-(1->3)-beta-D-Gal-(1->4)-beta-D-Xyl)-L-seryl-[protein] + UDP + H(+) [RHEA:24168]
Member: GDP-Man:Man2GlcNAc2-PP-dolichol alpha-1,6-mannosyltransferase (EC 2.4.1.257); GDP-Man:Man1GlcNAc2-PP-dolichol alpha-1,3-mannosyltransferase (EC 2.4.1.132). Genes: Alg2 (SMICAP_R08496, A0A7K8QRX1)
  an alpha-D-Man-(1->3)-beta-D-Man-(1->4)-beta-D-GlcNAc-(1->4)-alpha-D-GlcNAc-diphospho-di-trans,poly-cis-dolichol + GDP-alpha-D-mannose = an alpha-D-Man-(1->3)-[alpha-D-Man-(1->6)]-beta-D-Man-(1->4)-beta-D-GlcNAc-(1->4)-alpha-D-GlcNAc-diphospho-di-trans,poly-cis-dolichol + GDP + H(+) [RHEA:29519]
  a beta-D-Man-(1->4)-beta-D-GlcNAc-(1->4)-alpha-D-GlcNAc-diphospho-di-trans,poly-cis-dolichol + GDP-alpha-D-mannose = an alpha-D-Man-(1->3)-beta-D-Man-(1->4)-beta-D-GlcNAc-(1->4)-alpha-D-GlcNAc-diphospho-di-trans,poly-cis-dolichol + GDP + H(+) [RHEA:29515]
  a beta-D-Man-(1->4)-beta-D-GlcNAc-(1->4)-alpha-D-GlcNAc-diphospho-di-trans,poly-cis-dolichol + GDP-alpha-D-mannose = an alpha-D-Man-(1->6)-beta-D-Man-(1->4)-beta-D-GlcNAc-(1->4)-alpha-D-GlcNAc-diphospho-di-trans,poly-cis-dolichol + GDP + H(+) [RHEA:79023]
  an alpha-D-Man-(1->6)-beta-D-Man-(1->4)-beta-D-GlcNAc-(1->4)-alpha-D-GlcNAc-diphospho-di-trans,poly-cis-dolichol + GDP-alpha-D-mannose = an alpha-D-Man-(1->3)-[alpha-D-Man-(1->6)]-beta-D-Man-(1->4)-beta-D-GlcNAc-(1->4)-alpha-D-GlcNAc-diphospho-di-trans,poly-cis-dolichol + GDP + H(+) [RHEA:79027]
Member: GDP-Man:Man3GlcNAc2-PP-dolichol alpha-1,2-mannosyltransferase (EC 2.4.1.131). Genes: Alg11 (SMICAP_R09927, A0A7K8QW45)
  an alpha-D-Man-(1->3)-[alpha-D-Man-(1->6)]-beta-D-Man-(1->4)-beta-D-GlcNAc-(1->4)-alpha-D-GlcNAc-diphospho-di-trans,poly-cis-dolichol + 2 GDP-alpha-D-mannose = an alpha-D-Man-(1->2)-alpha-D-Man-(1->2)-alpha-D-Man-(1->3)-[alpha-D-Man-(1->6)]-beta-D-Man-(1->4)-beta-D-GlcNAc-(1->4)-alpha-D-GlcNAc-diphospho-di-trans,poly-cis-dolichol + 2 GDP + 2 H(+) [RHEA:29523]
Member: dolichyl-P-Man:Man5GlcNAc2-PP-dolichol alpha-1,3-mannosyltransferase (EC 2.4.1.258). Genes: Alg3 (SMICAP_R08982, A0A7K8QB95)
  an alpha-D-Man-(1->2)-alpha-D-Man-(1->2)-alpha-D-Man-(1->3)-[alpha-D-Man-(1->6)]-beta-D-Man-(1->4)-beta-D-GlcNAc-(1->4)-alpha-D-GlcNAc-diphospho-di-trans,poly-cis-dolichol + a di-trans,poly-cis-dolichyl beta-D-mannosyl phosphate = an alpha-D-Man-(1->2)-alpha-D-Man-(1->2)-alpha-D-Man-(1->3)-[alpha-D-Man-(1->3)-alpha-D-Man-(1->6)]-beta-D-Man-(1->4)-beta-D-GlcNAc-(1->4)-alpha-D-GlcNAc-diphospho-di-trans,poly-cis-dolichol + a di-trans,poly-cis-dolichyl phosphate + H(+) [RHEA:29527]
Member: dolichyl-P-Man:Man7GlcNAc2-PP-dolichol alpha-1,6-mannosyltransferase (EC 2.4.1.260). Genes: Alg12 (SMICAP_R04495, A0A7K8QAB7)
  an alpha-D-Man-(1->2)-alpha-D-Man-(1->2)-alpha-D-Man-(1->3)-[alpha-D-Man-(1->2)-alpha-D-Man-(1->3)-alpha-D-Man-(1->6)]-beta-D-Man-(1->4)-beta-D-GlcNAc-(1->4)-alpha-D-GlcNAc-diphospho-di-trans,poly-cis-dolichol + a di-trans,poly-cis-dolichyl beta-D-mannosyl phosphate = an alpha-D-Man-(1->2)-alpha-D-Man-(1->2)-alpha-D-Man-(1->3)-[alpha-D-Man-(1->2)-alpha-D-Man-(1->3)-[alpha-D-Man-(1->6)]-alpha-D-Man-(1->6)]-beta-D-Man-(1->4)-beta-D-GlcNAc-(1->4)-alpha-D-GlcNAc-diphospho-di-trans,poly-cis-dolichol + a di-trans,poly-cis-dolichyl phosphate + H(+) [RHEA:29535]
Member: glucosylceramide beta-1,4-galactosyltransferase (EC 2.4.1.274). Genes: B4galt5 (SMICAP_R02179, A0A7K8QTX6), B4galt6 (SMICAP_R02383, A0A7K8QW74)
  a beta-D-glucosyl-(1<->1')-N-acylsphing-4-enine + UDP-alpha-D-galactose = a beta-D-Gal-(1->4)-beta-D-Glc-(1<->1)-Cer(d18:1(4E)) + UDP + H(+) [RHEA:31495]
Member: protein O-mannose beta-1,4-N-acetylglucosaminyltransferase (EC 2.4.1.312). Genes: Pomgnt2 (SMICAP_R00739, A0A7K8QLW4)
  3-O-(alpha-D-mannosyl)-L-threonyl-[protein] + UDP-N-acetyl-alpha-D-glucosamine = 3-O-(N-acetyl-beta-D-glucosaminyl-(1->4)-alpha-D-mannosyl)-L-threonyl-[protein] + UDP + H(+) [RHEA:37663]
Member: polypeptide N-acetylgalactosaminyltransferase (EC 2.4.1.41). Genes: Galnt11 (SMICAP_R07418, A0A7K8Q686), Galnt10 (SMICAP_R09159, A0A7K8QGD3), Galntl6 (SMICAP_R11089, A0A7K8QGP9), Galnt7 (SMICAP_R11094, A0A7K8QHA5), Galnt16 (SMICAP_R06429, A0A7K8QIF5), Galnt2 (SMICAP_R09358, A0A7K8QKI3), Galnt3 (SMICAP_R01705, A0A7K8QQG9), Galnt14 (SMICAP_R02453, A0A7K8R1K6)
  L-threonyl-[protein] + UDP-N-acetyl-alpha-D-galactosamine = a 3-O-[N-acetyl-alpha-D-galactosaminyl]-L-threonyl-[protein] + UDP + H(+) [RHEA:52424]
  L-seryl-[protein] + UDP-N-acetyl-alpha-D-galactosamine = a 3-O-[N-acetyl-alpha-D-galactosaminyl]-L-seryl-[protein] + UDP + H(+) [RHEA:23956]
Member: ditrans,polycis-polyprenyl diphosphate synthase [(2E,6E)-farnesyl diphosphate specific] (EC 2.5.1.87). Genes: Nus1 (SMICAP_R06301, A0A7K8QFU3)
  n isopentenyl diphosphate + (2E,6E)-farnesyl diphosphate = a di-trans,poly-cis-polyprenyl diphosphate + n diphosphate [RHEA:53008]
Member: dolichyl-phosphate-mannose--protein mannosyltransferase (EC 2.4.1.109). Genes: Pomt1 (SMICAP_R03840, A0A7K8QVE8)
  a di-trans,poly-cis-dolichyl beta-D-mannosyl phosphate + L-threonyl-[protein] = 3-O-(alpha-D-mannosyl)-L-threonyl-[protein] + a di-trans,poly-cis-dolichyl phosphate + H(+) [RHEA:53396]
  a di-trans,poly-cis-dolichyl beta-D-mannosyl phosphate + L-seryl-[protein] = 3-O-(alpha-D-mannosyl)-L-seryl-[protein] + a di-trans,poly-cis-dolichyl phosphate + H(+) [RHEA:17377]
Member: D-ribitol-5-phosphate cytidylyltransferase (EC 2.7.7.40). Genes: Ispd (SMICAP_R06181, A0A7K8Q7X2)
  D-ribulose 5-phosphate + CTP + H(+) = CDP-D-ribulose + diphosphate [RHEA:53612]
  D-ribose 5-phosphate + CTP + H(+) = CDP-D-ribose + diphosphate [RHEA:53872]
  D-ribitol 5-phosphate + CTP + H(+) = CDP-L-ribitol + diphosphate [RHEA:12456]
Member. Genes: Pomgnt1 (SMICAP_R12406, A0A7K8QVI6)
  3-O-(alpha-D-mannosyl)-L-threonyl-[protein] + UDP-N-acetyl-alpha-D-glucosamine = 3-O-(N-acetyl-beta-D-glucosaminyl-(1->2)-alpha-D-mannosyl)-L-threonyl-[protein] + UDP + H(+) [RHEA:54128]
Member. Genes: Fut7 (SMICAP_R01011, A0A7K8R014)
  an N-acetyl-alpha-neuraminyl-(2->3)-beta-D-galactosyl-(1->4)-N-acetyl-beta-D-glucosaminyl derivative + GDP-beta-L-fucose = an alpha-Neu5Ac-(2->3)-beta-D-Gal-(1->4)-[alpha-L-Fuc-(1->3)]-beta-D-GlcNAc derivative + GDP + H(+) [RHEA:56076]
Member: 4-galactosyl-N-acetylglucosaminide 3-alpha-L-fucosyltransferase (EC 2.4.1.152). Genes: Fut9 (SMICAP_R14573, A0A7K8QZF2)
  an N-acetyl-alpha-neuraminyl-(2->3)-beta-D-galactosyl-(1->4)-N-acetyl-beta-D-glucosaminyl derivative + GDP-beta-L-fucose = an alpha-Neu5Ac-(2->3)-beta-D-Gal-(1->4)-[alpha-L-Fuc-(1->3)]-beta-D-GlcNAc derivative + GDP + H(+) [RHEA:56076]
  a beta-D-galactosyl-(1->4)-N-acetyl-beta-D-glucosaminyl derivative + GDP-beta-L-fucose = a beta-D-galactosyl-(1->4)-[alpha-L-fucosyl-(1->3)]-N-acetyl-beta-D-glucosaminyl derivative + GDP + H(+) [RHEA:14257]
  a neolactoside nLc4Cer + GDP-beta-L-fucose = a neolactoside III(3)-alpha-Fuc-nLc4Cer + GDP + H(+) [RHEA:48376]
  an alpha-Neu5Ac-(2->3)-beta-D-Gal-(1->4)-beta-D-GlcNAc-(1->3)-beta-D-Gal-(1->4)-beta-D-GlcNAc derivative + GDP-beta-L-fucose = an alpha-Neu5Ac-(2->3)-beta-D-Gal-(1->4)-beta-D-GlcNAc-(1->3)-beta-D-Gal-(1->4)-[alpha-L-Fuc-(1->3)]-beta-D-GlcNAc derivative + GDP + H(+) [RHEA:68044]
  alpha-D-galactosyl-(1->3)-beta-D-galactosyl-(1->4)-N-acetyl-beta-D-glucosaminyl-(1->3)-beta-D-galactosyl-(1->4)-beta-D-glucosyl-(1<->1')-ceramide + GDP-beta-L-fucose = a neolactoside IV(3)-alpha-Gal,III(3)-alpha-Fuc-nLc4Cer + GDP + H(+) [RHEA:48380]
  beta-D-Gal-(1->4)-beta-D-GlcNAc-(1->3)-beta-D-Gal-(1->4)-D-Glc + GDP-beta-L-fucose = beta-D-Gal-(1->4)-[alpha-L-Fuc-(1->3)]-beta-D-GlcNAc-(1->3)-beta-D-Gal-(1->4)-D-Glc + GDP + H(+) [RHEA:77187]
  an alpha-L-Fuc-(1->2)-beta-D-Gal-(1->4)-beta-D-GlcNAc derivative + GDP-beta-L-fucose = an alpha-L-Fuc-(1->2)-beta-D-Gal-(1->4)-[alpha-L-Fuc-(1->3)]-beta-D-GlcNAc derivative + GDP + H(+) [RHEA:77191]
  alpha-N-glycoloylneuraminosyl-(2->3)-beta-D-galactosyl-(1->4)-N-acetyl-beta-D-glucosaminyl-(1->3)-beta-D-galactosyl-(1->4)-N-acetyl-beta-D-glucosaminyl-(1->3)-beta-D-galactosyl-(1->4)-beta-D-glucosyl-(1<->1')-ceramide + GDP-beta-L-fucose = alpha-N-glycoloylneuraminosyl-(2->3)-beta-D-galactosyl-(1->4)-N-acetyl-beta-D-glucosaminyl-(1->3)-beta-D-galactosyl-(1->4)-[alpha-L-fucosyl-(1->3)]-N-acetyl-beta-D-glucosaminyl-(1->3)-beta-D-galactosyl-(1->4)-beta-D-glucosyl-(1<->1')-ceramide + GDP + H(+) [RHEA:48388]
Member: 4-galactosyl-N-acetylglucosaminide 3-alpha-L-fucosyltransferase (EC 2.4.1.152). Genes: Fut4 (SMICAP_R04810, A0A7K8QCU7)
  an N-acetyl-alpha-neuraminyl-(2->3)-beta-D-galactosyl-(1->4)-N-acetyl-beta-D-glucosaminyl derivative + GDP-beta-L-fucose = an alpha-Neu5Ac-(2->3)-beta-D-Gal-(1->4)-[alpha-L-Fuc-(1->3)]-beta-D-GlcNAc derivative + GDP + H(+) [RHEA:56076]
  a beta-D-galactosyl-(1->4)-N-acetyl-beta-D-glucosaminyl derivative + GDP-beta-L-fucose = a beta-D-galactosyl-(1->4)-[alpha-L-fucosyl-(1->3)]-N-acetyl-beta-D-glucosaminyl derivative + GDP + H(+) [RHEA:14257]
  an alpha-Neu5Ac-(2->3)-beta-D-Gal-(1->4)-beta-D-GlcNAc-(1->3)-beta-D-Gal-(1->4)-beta-D-GlcNAc derivative + GDP-beta-L-fucose = an alpha-Neu5Ac-(2->3)-beta-D-Gal-(1->4)-beta-D-GlcNAc-(1->3)-beta-D-Gal-(1->4)-[alpha-L-Fuc-(1->3)]-beta-D-GlcNAc derivative + GDP + H(+) [RHEA:68044]
  an alpha-Neu5Ac-(2->3)-beta-D-Gal-(1->4)-beta-D-GlcNAc6S derivative + GDP-beta-L-fucose = an alpha-Neu5Ac-(2->3)-beta-D-Gal-(1->4)-[alpha-L-Fuc-(1->3)]-beta-D-GlcNAc6S derivative + GDP + H(+) [RHEA:62004]
Member. Genes: Uggt1 (SMICAP_R09961, A0A7K8R0U0)
  N(4)-(alpha-D-Man-(1->2)-alpha-D-Man-(1->2)-alpha-D-Man-(1->3)-[alpha-D-Man-(1->2)-alpha-D-Man-(1->3)-[alpha-D-Man-(1->2)-alpha-D-Man-(1->6)]-alpha-D-Man-(1->6)]-beta-D-Man-(1->4)-beta-D-GlcNAc-(1->4)-beta-D-GlcNAc)-L-asparaginyl-[protein] (N-glucan mannose isomer 9A1,2,3B1,2,3) + UDP-alpha-D-glucose = N(4)-(alpha-D-Glc-(1->3)-alpha-D-Man-(1->2)-alpha-D-Man-(1->2)-alpha-D-Man-(1->3)-[alpha-D-Man-(1->2)-alpha-D-Man-(1->3)-[alpha-D-Man-(1->2)-alpha-D-Man-(1->6)]-alpha-D-Man-(1->6)]-beta-D-Man-(1->4)-beta-D-GlcNAc-(1->4)-beta-D-GlcNAc)-L-asparaginyl-[protein] + UDP + H(+) [RHEA:61304]
Member: peptide-O-fucosyltransferase (EC 2.4.1.221). Genes: Fut11 (SMICAP_R10373, A0A7K8Q8J4), Fut10 (SMICAP_R10279, A0A7K8QTK1)
  L-threonyl-[protein] + GDP-beta-L-fucose = 3-O-(alpha-L-fucosyl)-L-threonyl-[protein] + GDP + H(+) [RHEA:70491]
  L-seryl-[protein] + GDP-beta-L-fucose = 3-O-(alpha-L-fucosyl)-L-seryl-[protein] + GDP + H(+) [RHEA:63644]
Member: polyprenal reductase (EC 1.3.1.94); 3-oxo-5alpha-steroid 4-dehydrogenase (NADP(+)) (EC 1.3.1.22). Genes: Srd5a3 (SMICAP_R02019, A0A7K8QQL3)
  a di-trans,poly-cis-dolichal + NADP(+) = a di-trans,poly-cis-polyprenal + NADPH + H(+) [RHEA:80727]
  17beta-hydroxy-5alpha-androstan-3-one + NADP(+) = testosterone + NADPH + H(+) [RHEA:50820]
  androst-4-ene-3,17-dione + NADPH + H(+) = 5alpha-androstan-3,17-dione + NADP(+) [RHEA:50816]
  a 3-oxo-5alpha-steroid + NADP(+) = a 3-oxo-Delta(4)-steroid + NADPH + H(+) [RHEA:54384]
Other members. Genes: B4galt3_0 (SMICAP_R13525, A0A7K8QA32), Ext1 (SMICAP_R07796, A0A7K8QAJ8), Rpn1 (SMICAP_R05920, A0A7K8QBC1), Galnt9 (SMICAP_R12087, A0A7K8QEG3), Ostc (SMICAP_R01564, A0A7K8QF96), Galnt1 (SMICAP_R01931, A0A7K8QH61), Rpn2 (SMICAP_R06552, A0A7K8QHR4), Galnt13 (SMICAP_R04871, A0A7K8QMK2), Dpm2 (SMICAP_R09879, A0A7K8QPS5), Tmtc4 (SMICAP_R06607, A0A7K8QQM7), Galnt4 (SMICAP_R14700, A0A7K8QSC9), Magt1 (SMICAP_R02122, A0A7K8QSF3), Tmtc2 (SMICAP_R14408, A0A7K8QSX7), Tmtc3 (SMICAP_R14437, A0A7K8QTG9), Alg8 (SMICAP_R05392, A0A7K8QWA6), Pomt2 (SMICAP_R03731, A0A7K8QWY8), Tusc3 (SMICAP_R08691, A0A7K8QXU7), Alg9 (SMICAP_R12827, A0A7K8QYT9), Ddost_0 (SMICAP_R05444, A0A7K8R0F4), Ogt (SMICAP_R05075, A0A7K8R0M2), Ddost_1 (SMICAP_R15440, A0A7K8R2K5), Dad1 (SMICAP_R12044, A0A7K8R4U4), Dpm3 (SMICAP_R14760, A0A7K8R7Y5)

Pathway: protein glycosylation (protein modification) in Smithornis capensis.
